Organism: Boechera stricta
Source: PlantRegMap
Method: promoter scan with the factor's binding motif, no further support

Genes with the motif in their promoter (1195):
Bostr.23997s0019, Bostr.19424s0574, Bostr.7867s1349, Bostr.16335s0052, Bostr.21554s0018, Bostr.25463s0325, Bostr.13671s0274, Bostr.7903s0026, Bostr.18975s0001, Bostr.20129s0455, Bostr.13158s0335, Bostr.30275s0009, Bostr.26675s0059, Bostr.2983s0024, Bostr.2983s0177, Bostr.26326s0126, Bostr.10689s0056, Bostr.7522s0001, Bostr.25570s0012, Bostr.0697s0086, Bostr.0556s0641, Bostr.26833s0817, Bostr.9638s0007, Bostr.3877s0061, Bostr.23794s0719,
Bostr.26527s0386, Bostr.6192s0008, Bostr.5325s0019, Bostr.30275s0410, Bostr.13129s0041, Bostr.15697s0257, Bostr.7867s1412, Bostr.22252s0248, Bostr.7867s0966, Bostr.2021s0014, Bostr.15894s0001, Bostr.7867s1246, Bostr.22598s0003, Bostr.13129s0208, Bostr.7128s0425, Bostr.25993s0536, Bostr.15697s0340, Bostr.26675s0140, Bostr.4825s0002, Bostr.26833s0166, Bostr.15654s0021, Bostr.7867s1478, Bostr.3148s0201, Bostr.26128s0001, Bostr.9345s0038,
Bostr.7200s0174, Bostr.20129s0004, Bostr.25993s0302, Bostr.0597s0209, Bostr.20505s0117, Bostr.7128s0114, Bostr.13129s0059, Bostr.12302s0031, Bostr.14477s0001, Bostr.19424s0223, Bostr.13671s0437, Bostr.26959s0303, Bostr.13208s0060, Bostr.18351s0391, Bostr.26128s0002, Bostr.2128s0023, Bostr.7128s0151, Bostr.7903s0017, Bostr.17775s0018, Bostr.28625s0119, Bostr.7903s0097, Bostr.10199s0066, Bostr.18473s0002, Bostr.26675s0277, Bostr.25463s0302,
Bostr.2570s0098, Bostr.7867s0065, Bostr.5022s0053, Bostr.18351s0170, Bostr.9638s0089, Bostr.29505s0044, Bostr.7867s0623, Bostr.25375s0027, Bostr.7867s0199, Bostr.0568s0027, Bostr.3148s0122, Bostr.29827s0064, Bostr.0597s0210, Bostr.14612s0001, Bostr.25463s0375, Bostr.3359s0146, Bostr.18473s0185, Bostr.27895s0005, Bostr.18473s0332, Bostr.13129s0505, Bostr.11793s0061, Bostr.7867s1411, Bostr.20903s0059, Bostr.0556s0496, Bostr.0556s0206,
Bostr.22252s0013, Bostr.15697s0063, Bostr.7867s0390, Bostr.7128s0066, Bostr.26675s0226, Bostr.15654s0053, Bostr.27895s0110, Bostr.27895s0080, Bostr.17053s0001, Bostr.26959s0306, Bostr.15697s0419, Bostr.1460s0197, Bostr.20129s0169, Bostr.7128s0007, Bostr.23794s0313, Bostr.7128s0144, Bostr.29827s0207, Bostr.29827s0150, Bostr.29223s0056, Bostr.2392s0058, Bostr.6251s0139, Bostr.13389s0001, Bostr.26833s0903, Bostr.10064s0052, Bostr.0568s0490,
Bostr.12302s0074, Bostr.0556s0422, Bostr.27895s0079, Bostr.13158s0350, Bostr.13129s0074, Bostr.7867s0814, Bostr.3359s0077, Bostr.2128s0008, Bostr.13671s0305, Bostr.0556s0116, Bostr.18473s0093, Bostr.23794s0290, Bostr.24340s0002, Bostr.26527s0375, Bostr.8169s0052, Bostr.12659s0384, Bostr.25463s0332, Bostr.8169s0008, Bostr.26833s0217, Bostr.8819s0010, Bostr.7128s0164, Bostr.25463s0094, Bostr.2983s0023, Bostr.26675s0401, Bostr.26833s0289,
Bostr.0124s0086, Bostr.14547s0001, Bostr.6251s0004, Bostr.5224s0014, Bostr.3279s0027, Bostr.26326s0101, Bostr.25375s0042, Bostr.25463s0387, Bostr.0568s0060, Bostr.6758s0046, Bostr.15774s0002, Bostr.25375s0018, Bostr.7867s1484, Bostr.0568s0277, Bostr.7867s1150, Bostr.12302s0152, Bostr.0568s0176, Bostr.13671s0265, Bostr.7867s1528, Bostr.26675s0318, Bostr.27895s0152, Bostr.9686s0005, Bostr.25570s0005, Bostr.7128s0664, Bostr.1460s0171,
Bostr.10040s0276, Bostr.9638s0081, Bostr.0556s0056, Bostr.19424s0802, Bostr.14419s0078, Bostr.19424s0197, Bostr.20129s0535, Bostr.13175s0034, Bostr.7867s1391, Bostr.20055s0073, Bostr.7128s0139, Bostr.30275s0425, Bostr.1460s0040, Bostr.26833s0745, Bostr.20129s0267, Bostr.0124s0176, Bostr.2570s0217, Bostr.7603s0001, Bostr.0556s0197, Bostr.23794s0224, Bostr.26833s0820, Bostr.9638s0047, Bostr.17584s0020, Bostr.25219s0099, Bostr.7867s0612,
Bostr.25993s0352, Bostr.17584s0005, Bostr.7305s0081, Bostr.3359s0164, Bostr.19424s0471, Bostr.3148s0271, Bostr.0568s0073, Bostr.15774s0310, Bostr.2021s0020, Bostr.2618s0020, Bostr.13083s0068, Bostr.23794s0811, Bostr.7200s0149, Bostr.0556s0726, Bostr.28830s0002, Bostr.18351s0313, Bostr.7867s1524, Bostr.21524s0002, Bostr.27991s0196, Bostr.26675s0069, Bostr.17091s0001, Bostr.26326s0064, Bostr.7867s1086, Bostr.19424s0359, Bostr.5325s0047,
Bostr.7200s0043, Bostr.25542s0145, Bostr.13671s0114, Bostr.15654s0017, Bostr.15697s0077, Bostr.0568s0576, Bostr.10273s0444, Bostr.29344s0017, Bostr.7867s0366, Bostr.28243s0013, Bostr.2983s0142, Bostr.20505s0066, Bostr.13671s0027, Bostr.0556s0792, Bostr.17584s0023, Bostr.12659s0365, Bostr.25993s0307, Bostr.6758s0022, Bostr.20505s0052, Bostr.6251s0138, Bostr.2128s0081, Bostr.19424s0462, Bostr.12659s0214, Bostr.2128s0047, Bostr.5325s0095,
Bostr.2128s0167, Bostr.26833s0231, Bostr.7867s1193, Bostr.10273s0262, Bostr.23794s0826, Bostr.7200s0187, Bostr.30275s0300, Bostr.28625s0284, Bostr.29223s0177, Bostr.16335s0061, Bostr.24513s0185, Bostr.18351s0139, Bostr.15697s0354, Bostr.29505s0012, Bostr.0568s0359, Bostr.25004s0001, Bostr.2590s0001, Bostr.25993s0218, Bostr.23794s0787, Bostr.2983s0085, Bostr.23794s0724, Bostr.10689s0063, Bostr.7867s0476, Bostr.0568s0472, Bostr.28625s0022,
Bostr.26959s0060, Bostr.1774s0017, Bostr.6758s0027, Bostr.10089s0006, Bostr.7200s0062, Bostr.26833s0407, Bostr.12302s0150, Bostr.26959s0128, Bostr.23794s0243, Bostr.26959s0413, Bostr.7867s0289, Bostr.28625s0187, Bostr.7867s1123, Bostr.25463s0301, Bostr.3279s0011, Bostr.24399s0010, Bostr.22252s0325, Bostr.27991s0018, Bostr.14547s0023, Bostr.25542s0163, Bostr.26833s0942, Bostr.17775s0027, Bostr.10040s0249, Bostr.26675s0001, Bostr.10040s0238,
Bostr.2902s0056, Bostr.23794s0499, Bostr.13671s0352, Bostr.13158s0287, Bostr.7903s0082, Bostr.7128s0508, Bostr.0124s0080, Bostr.26613s0006, Bostr.25542s0191, Bostr.2021s0054, Bostr.7867s1604, Bostr.26527s0006, Bostr.8169s0050, Bostr.0568s0166, Bostr.18351s0109, Bostr.20055s0038, Bostr.2983s0019, Bostr.25004s0002, Bostr.23794s0345, Bostr.25463s0374, Bostr.26833s0777, Bostr.7305s0022, Bostr.26833s0108, Bostr.6773s0007, Bostr.20910s0008,
Bostr.15654s0010, Bostr.26675s0141, Bostr.7867s1024, Bostr.2199s0030, Bostr.14496s0001, Bostr.26675s0276, Bostr.24399s0026, Bostr.13404s0015, Bostr.12659s0093, Bostr.21554s0009, Bostr.25542s0009, Bostr.23794s0307, Bostr.13839s0002, Bostr.29827s0264, Bostr.25993s0181, Bostr.13158s0089, Bostr.0124s0082, Bostr.7128s0437, Bostr.9600s0008, Bostr.5325s0140, Bostr.24513s0046, Bostr.3148s0167, Bostr.13175s0028, Bostr.13129s0507, Bostr.23794s0657,
Bostr.7903s0038, Bostr.28625s0087, Bostr.28625s0086, Bostr.3877s0063, Bostr.22252s0295, Bostr.12659s0252, Bostr.19424s0424, Bostr.3148s0189, Bostr.28625s0015, Bostr.18351s0043, Bostr.30275s0459, Bostr.11585s0001, Bostr.19272s0002, Bostr.0556s0139, Bostr.7867s1122, Bostr.26675s0294, Bostr.7903s0112, Bostr.25570s0006, Bostr.23794s0147, Bostr.2902s0198, Bostr.15697s0330, Bostr.6864s0259, Bostr.19424s0544, Bostr.10689s0131, Bostr.28625s0004,
Bostr.30275s0011, Bostr.28625s0198, Bostr.18351s0389, Bostr.28625s0124, Bostr.7867s0657, Bostr.25993s0555, Bostr.15697s0059, Bostr.9638s0107, Bostr.25453s0001, Bostr.24513s0033, Bostr.11488s0001, Bostr.26959s0286, Bostr.11793s0119, Bostr.13671s0246, Bostr.7305s0024, Bostr.6251s0075, Bostr.20821s0001, Bostr.29827s0277, Bostr.18473s0055, Bostr.6758s0012, Bostr.23794s0528, Bostr.7128s0562, Bostr.13083s0016, Bostr.2128s0157, Bostr.25219s0524,
Bostr.18473s0271, Bostr.9600s0010, Bostr.5224s0015, Bostr.13671s0456, Bostr.7128s0551, Bostr.12659s0049, Bostr.14419s0056, Bostr.24513s0148, Bostr.22252s0305, Bostr.2021s0016, Bostr.19424s0466, Bostr.7867s0656, Bostr.13129s0192, Bostr.7867s0680, Bostr.13175s0072, Bostr.19424s0545, Bostr.0124s0055, Bostr.15697s0437, Bostr.13175s0032, Bostr.7867s1029, Bostr.25993s0237, Bostr.12302s0126, Bostr.2570s0243, Bostr.10689s0134, Bostr.5325s0130,
Bostr.18473s0355, Bostr.26326s0152, Bostr.11774s0005, Bostr.25494s0055, Bostr.6758s0072, Bostr.0556s0413, Bostr.25375s0041, Bostr.18813s0003, Bostr.23794s0100, Bostr.20903s0126, Bostr.18473s0071, Bostr.25993s0277, Bostr.9600s0048, Bostr.26833s0240, Bostr.2570s0219, Bostr.10273s0103, Bostr.3148s0225, Bostr.0568s0383, Bostr.7867s1179, Bostr.0568s0137, Bostr.19424s0525, Bostr.20129s0509, Bostr.7867s0891, Bostr.2444s0001, Bostr.25542s0180,
Bostr.24976s0001, Bostr.2021s0051, Bostr.7128s0638, Bostr.6758s0023, Bostr.7867s1057, Bostr.30275s0469, Bostr.0568s0216, Bostr.24399s0077, Bostr.18351s0377, Bostr.13671s0003, Bostr.22157s0005, Bostr.0568s0445, Bostr.26527s0296, Bostr.29827s0295, Bostr.0597s0207, Bostr.2570s0102, Bostr.24399s0061, Bostr.23794s0278, Bostr.24513s0025, Bostr.7867s1028, Bostr.27895s0158, Bostr.20505s0181, Bostr.25993s0057, Bostr.3148s0001, Bostr.28625s0137,
Bostr.13129s0413, Bostr.10273s0138, Bostr.25463s0146, Bostr.20129s0066, Bostr.7867s1008, Bostr.12302s0090, Bostr.1460s0196, Bostr.28625s0293, Bostr.7128s0395, Bostr.19424s0858, Bostr.18351s0411, Bostr.25993s0369, Bostr.26675s0202, Bostr.29827s0014, Bostr.26833s0800, Bostr.7867s0900, Bostr.2128s0111, Bostr.0568s0508, Bostr.25993s0056, Bostr.19424s0932, Bostr.2570s0253, Bostr.5325s0077, Bostr.20505s0088, Bostr.7128s0567, Bostr.0556s0791,
Bostr.25463s0044, Bostr.14419s0012, Bostr.10040s0245, Bostr.8819s0101, Bostr.10040s0308, Bostr.7867s1427, Bostr.13671s0303, Bostr.19424s0542, Bostr.15774s0003, Bostr.27991s0160, Bostr.15774s0239, Bostr.13671s0113, Bostr.20505s0014, Bostr.26959s0190, Bostr.8192s0001, Bostr.27991s0122, Bostr.30057s0022, Bostr.8819s0082, Bostr.13671s0244, Bostr.27991s0035, Bostr.7867s1394, Bostr.26833s0048, Bostr.8819s0177, Bostr.27991s0161, Bostr.15774s0198,
Bostr.30287s0001, Bostr.0568s0014, Bostr.9544s0001, Bostr.19424s0696, Bostr.27895s0059, Bostr.7200s0117, Bostr.13129s0372, Bostr.2902s0140, Bostr.20505s0048, Bostr.25542s0190, Bostr.7867s0307, Bostr.26675s0107, Bostr.5763s0013, Bostr.15654s0075, Bostr.7903s0055, Bostr.29827s0087, Bostr.5022s0131, Bostr.24513s0017, Bostr.7867s1440, Bostr.13671s0064, Bostr.28243s0005, Bostr.9600s0012, Bostr.10689s0120, Bostr.19424s0968, Bostr.0124s0081,
Bostr.11568s0048, Bostr.23794s0343, Bostr.13129s0481, Bostr.7200s0018, Bostr.10273s0084, Bostr.7867s1342, Bostr.10479s0001, Bostr.18351s0257, Bostr.27895s0035, Bostr.10273s0343, Bostr.6864s0122, Bostr.12659s0222, Bostr.27991s0168, Bostr.1460s0049, Bostr.10273s0399, Bostr.29257s0001, Bostr.25993s0003, Bostr.30275s0337, Bostr.7128s0062, Bostr.5022s0024, Bostr.12938s0001, Bostr.0568s0131, Bostr.12659s0189, Bostr.30275s0042, Bostr.12302s0165,
Bostr.3640s0005, Bostr.18473s0232, Bostr.19424s0616, Bostr.25219s0376, Bostr.3751s0031, Bostr.10199s0128, Bostr.27991s0217, Bostr.13175s0033, Bostr.2983s0058, Bostr.7867s0315, Bostr.5763s0045, Bostr.23794s0016, Bostr.7200s0071, Bostr.4635s0001, Bostr.5325s0104, Bostr.18351s0386, Bostr.13175s0016, Bostr.29827s0214, Bostr.25494s0031, Bostr.6251s0101, Bostr.12659s0072, Bostr.26527s0263, Bostr.10040s0098, Bostr.10689s0092, Bostr.30275s0251,
Bostr.26675s0249, Bostr.26833s0394, Bostr.13671s0346, Bostr.26527s0186, Bostr.18473s0180, Bostr.25463s0359, Bostr.12302s0124, Bostr.15774s0269, Bostr.26675s0345, Bostr.2570s0066, Bostr.3751s0044, Bostr.24513s0180, Bostr.14018s0001, Bostr.13129s0336, Bostr.10040s0292, Bostr.22157s0063, Bostr.3359s0052, Bostr.0568s0250, Bostr.23794s0526, Bostr.25993s0064, Bostr.0124s0029, Bostr.26675s0346, Bostr.4575s0001, Bostr.0124s0110, Bostr.3127s0002,
Bostr.22252s0306, Bostr.29827s0034, Bostr.0556s0317, Bostr.20129s0331, Bostr.15654s0018, Bostr.12659s0428, Bostr.29827s0054, Bostr.19424s0045, Bostr.7867s0845, Bostr.26675s0329, Bostr.26326s0010, Bostr.10689s0007, Bostr.7867s0792, Bostr.23794s0306, Bostr.3279s0017, Bostr.5325s0112, Bostr.25993s0063, Bostr.26675s0313, Bostr.8819s0105, Bostr.19236s0001, Bostr.14547s0006, Bostr.5022s0155, Bostr.7128s0590, Bostr.3279s0028, Bostr.20505s0039,
Bostr.2618s0024, Bostr.7867s1624, Bostr.30275s0298, Bostr.13671s0065, Bostr.19424s0043, Bostr.19424s0340, Bostr.2021s0131, Bostr.23794s0871, Bostr.7867s0380, Bostr.10399s0001, Bostr.19424s1078, Bostr.6864s0144, Bostr.10040s0204, Bostr.0556s0020, Bostr.23794s0103, Bostr.7867s0925, Bostr.18473s0138, Bostr.30275s0196, Bostr.25219s0091, Bostr.12302s0154, Bostr.7867s1639, Bostr.25993s0076, Bostr.18351s0318, Bostr.25219s0373, Bostr.10689s0027,
Bostr.26527s0119, Bostr.20129s0482, Bostr.7867s0152, Bostr.10273s0171, Bostr.3288s0159, Bostr.1040s0076, Bostr.18351s0184, Bostr.29827s0147, Bostr.20129s0110, Bostr.30275s0231, Bostr.6864s0007, Bostr.26326s0139, Bostr.1774s0013, Bostr.2618s0007, Bostr.15697s0312, Bostr.25219s0417, Bostr.20505s0157, Bostr.27991s0211, Bostr.15697s0473, Bostr.27895s0168, Bostr.25542s0143, Bostr.26675s0102, Bostr.13158s0051, Bostr.23794s0621, Bostr.6192s0009,
Bostr.18473s0217, Bostr.25542s0116, Bostr.8819s0106, Bostr.2983s0125, Bostr.7128s0457, Bostr.23794s0841, Bostr.7128s0383, Bostr.15697s0293, Bostr.11568s0031, Bostr.15697s0078, Bostr.18351s0055, Bostr.20903s0168, Bostr.5022s0112, Bostr.0597s0070, Bostr.19424s0494, Bostr.27895s0057, Bostr.0556s0169, Bostr.7867s1010, Bostr.2128s0174, Bostr.26833s0663, Bostr.4962s0001, Bostr.7867s1426, Bostr.24399s0050, Bostr.25993s0029, Bostr.13671s0457,
Bostr.7867s0044, Bostr.26833s0257, Bostr.25993s0556, Bostr.1460s0047, Bostr.25219s0156, Bostr.19424s0187, Bostr.3359s0165, Bostr.0556s0683, Bostr.6251s0168, Bostr.22687s0001, Bostr.7128s0496, Bostr.19424s0809, Bostr.30275s0132, Bostr.25849s0011, Bostr.15697s0053, Bostr.22252s0188, Bostr.0597s0126, Bostr.2618s0044, Bostr.28883s0001, Bostr.12659s0168, Bostr.1460s0204, Bostr.30057s0045, Bostr.0556s0587, Bostr.18606s0001, Bostr.19424s1122,
Bostr.26527s0330, Bostr.26675s0237, Bostr.0568s0230, Bostr.10273s0137, Bostr.13129s0075, Bostr.13671s0010, Bostr.9017s0013, Bostr.18473s0024, Bostr.21942s0010, Bostr.25213s0001, Bostr.20903s0074, Bostr.19424s0800, Bostr.10064s0004, Bostr.26675s0446, Bostr.3359s0057, Bostr.20129s0123, Bostr.17775s0017, Bostr.1040s0056, Bostr.30222s0001, Bostr.3288s0074, Bostr.2570s0240, Bostr.18351s0017, Bostr.19424s1035, Bostr.26675s0347, Bostr.3359s0147,
Bostr.7200s0185, Bostr.3279s0013, Bostr.13404s0081, Bostr.9638s0073, Bostr.20903s0056, Bostr.30057s0080, Bostr.18473s0352, Bostr.7867s0248, Bostr.3877s0018, Bostr.3148s0216, Bostr.13158s0017, Bostr.15697s0432, Bostr.30275s0288, Bostr.27895s0147, Bostr.18351s0036, Bostr.7128s0568, Bostr.15697s0260, Bostr.0556s0154, Bostr.27299s0001, Bostr.7903s0096, Bostr.10040s0323, Bostr.23794s0711, Bostr.13129s0269, Bostr.19961s0001, Bostr.28243s0034,
Bostr.13175s0021, Bostr.25463s0176, Bostr.12302s0042, Bostr.27895s0109, Bostr.19424s0296, Bostr.9638s0034, Bostr.7867s0818, Bostr.20505s0056, Bostr.7902s0001, Bostr.16335s0026, Bostr.28625s0233, Bostr.13404s0039, Bostr.26326s0102, Bostr.23794s0263, Bostr.7867s0616, Bostr.6251s0099, Bostr.25219s0037, Bostr.26326s0070, Bostr.2570s0249, Bostr.7867s1563, Bostr.26326s0061, Bostr.12659s0257, Bostr.29938s0001, Bostr.28794s0034, Bostr.7867s1581,
Bostr.28830s0001, Bostr.9345s0063, Bostr.25993s0411, Bostr.2902s0122, Bostr.10273s0009, Bostr.7128s0514, Bostr.28243s0072, Bostr.10273s0003, Bostr.10273s0341, Bostr.1040s0040, Bostr.25463s0153, Bostr.13671s0343, Bostr.7867s0786, Bostr.26959s0224, Bostr.22157s0014, Bostr.26527s0185, Bostr.7128s0328, Bostr.15697s0068, Bostr.13129s0438, Bostr.19424s0697, Bostr.19424s0312, Bostr.25375s0012, Bostr.29827s0127, Bostr.17775s0032, Bostr.26833s0679,
Bostr.28625s0197, Bostr.26527s0003, Bostr.15774s0117, Bostr.25993s0422, Bostr.14547s0005, Bostr.9017s0009, Bostr.17056s0001, Bostr.3148s0229, Bostr.13129s0151, Bostr.7867s1294, Bostr.18351s0387, Bostr.29827s0239, Bostr.14419s0024, Bostr.15697s0346, Bostr.26689s0001, Bostr.24399s0041, Bostr.19424s0833, Bostr.10273s0175, Bostr.0568s0453, Bostr.13129s0316, Bostr.13129s0476, Bostr.13083s0056, Bostr.25463s0265, Bostr.26959s0181, Bostr.13208s0032,
Bostr.27991s0111, Bostr.2570s0175, Bostr.25219s0008, Bostr.15774s0126, Bostr.29827s0245, Bostr.13158s0361, Bostr.1460s0060, Bostr.25219s0319, Bostr.29514s0004, Bostr.0568s0132, Bostr.12302s0139, Bostr.27991s0013, Bostr.10689s0058, Bostr.20311s0002, Bostr.18473s0219, Bostr.7128s0111, Bostr.13158s0004, Bostr.26326s0051, Bostr.26833s0041, Bostr.26959s0208, Bostr.28625s0149, Bostr.26959s0370, Bostr.19424s0801, Bostr.20129s0355, Bostr.8169s0024,
Bostr.23794s0127, Bostr.26833s0950, Bostr.0556s0223, Bostr.7305s0038, Bostr.18351s0117, Bostr.26833s0232, Bostr.25463s0076, Bostr.20129s0445, Bostr.13129s0257, Bostr.24513s0095, Bostr.10199s0159, Bostr.19424s0306, Bostr.3359s0111, Bostr.25463s0185, Bostr.10273s0090, Bostr.13671s0290, Bostr.25494s0001, Bostr.22252s0217, Bostr.25463s0225, Bostr.7200s0002, Bostr.25219s0483, Bostr.24513s0190, Bostr.0556s0787, Bostr.19424s0776, Bostr.23794s0545,
Bostr.10273s0152, Bostr.19424s0109, Bostr.25993s0432, Bostr.13671s0261, Bostr.15774s0205, Bostr.19412s0005, Bostr.16335s0072, Bostr.12722s0026, Bostr.2570s0162, Bostr.15697s0430, Bostr.10689s0132, Bostr.25993s0191, Bostr.0556s0368, Bostr.12302s0089, Bostr.17584s0003, Bostr.7867s0029, Bostr.21554s0013, Bostr.12659s0383, Bostr.26527s0304, Bostr.28243s0070, Bostr.8819s0181, Bostr.12302s0030, Bostr.0568s0518, Bostr.0556s0431, Bostr.13129s0135,
Bostr.6371s0001, Bostr.20505s0063, Bostr.22000s0001, Bostr.0597s0146, Bostr.26326s0162, Bostr.0556s0104, Bostr.26833s0122, Bostr.6153s0001, Bostr.7867s0514, Bostr.20903s0058, Bostr.20903s0208, Bostr.2618s0054, Bostr.23794s0253, Bostr.23794s0602, Bostr.10199s0054, Bostr.25542s0121, Bostr.8819s0176, Bostr.25219s0121, Bostr.12659s0346, Bostr.0568s0507, Bostr.12302s0053, Bostr.4485s0001, Bostr.7128s0476, Bostr.2128s0112, Bostr.29827s0166,
Bostr.3148s0211, Bostr.0124s0157, Bostr.7128s0394, Bostr.27991s0076, Bostr.13671s0342, Bostr.26675s0114, Bostr.0568s0370, Bostr.7200s0004, Bostr.7867s0764, Bostr.19424s0688, Bostr.10199s0079, Bostr.2900s0001, Bostr.5763s0053, Bostr.26833s0371, Bostr.0697s0018, Bostr.23794s0688, Bostr.28243s0014, Bostr.23794s0675, Bostr.12659s0073, Bostr.23794s0022, Bostr.10689s0037, Bostr.25993s0295, Bostr.20505s0104, Bostr.26833s0318, Bostr.10273s0192,
Bostr.23794s0078, Bostr.23794s0252, Bostr.26527s0004, Bostr.22929s0001, Bostr.10199s0136, Bostr.27895s0051, Bostr.19412s0001, Bostr.15697s0023, Bostr.17775s0029, Bostr.29505s0045, Bostr.12659s0273, Bostr.25542s0165, Bostr.24513s0133, Bostr.7128s0522, Bostr.7182s0001, Bostr.0556s0065, Bostr.19424s0243, Bostr.5325s0063, Bostr.0556s0399, Bostr.19424s0311, Bostr.0568s0364, Bostr.13129s0339, Bostr.13158s0118, Bostr.0597s0193, Bostr.7128s0003,
Bostr.18473s0302, Bostr.7867s1357, Bostr.26675s0352, Bostr.23794s0730, Bostr.18351s0379, Bostr.26675s0387, Bostr.6758s0080, Bostr.25463s0243, Bostr.26527s0418, Bostr.21554s0008, Bostr.25993s0136, Bostr.25219s0491, Bostr.25993s0330, Bostr.30275s0207, Bostr.30275s0301, Bostr.3288s0180, Bostr.28243s0022, Bostr.3359s0127, Bostr.6251s0120, Bostr.2902s0181, Bostr.29827s0055, Bostr.6300s0001, Bostr.2983s0101, Bostr.6251s0162, Bostr.2618s0043,
Bostr.18473s0231, Bostr.26675s0396, Bostr.13129s0051, Bostr.25463s0154, Bostr.2021s0066, Bostr.12659s0155, Bostr.20129s0235, Bostr.18308s0001, Bostr.26833s0951, Bostr.2983s0077, Bostr.25993s0395, Bostr.22157s0062, Bostr.0568s0573, Bostr.13083s0021, Bostr.28625s0003, Bostr.26833s0753, Bostr.24513s0187, Bostr.0597s0115, Bostr.10273s0448, Bostr.19424s0984, Bostr.15697s0113, Bostr.27991s0222, Bostr.26675s0143, Bostr.19424s0786, Bostr.13158s0125,
Bostr.13129s0040, Bostr.29223s0031, Bostr.19424s0036, Bostr.24399s0038, Bostr.13158s0027, Bostr.0142s0003, Bostr.26326s0036, Bostr.7903s0039, Bostr.0568s0349, Bostr.3359s0176, Bostr.5512s0001, Bostr.1460s0077, Bostr.15654s0096, Bostr.4825s0016, Bostr.2902s0165, Bostr.7867s1348, Bostr.2128s0056, Bostr.13671s0139, Bostr.19424s0563, Bostr.13129s0258, Bostr.26833s0763, Bostr.13129s0211, Bostr.22252s0281, Bostr.26681s0001, Bostr.29827s0216,
Bostr.0568s0001, Bostr.25281s0001, Bostr.7903s0132, Bostr.26675s0379, Bostr.3359s0044, Bostr.0124s0056, Bostr.7903s0144, Bostr.19424s0072, Bostr.15654s0022, Bostr.5763s0047, Bostr.0556s0207, Bostr.7867s1522, Bostr.25542s0203, Bostr.25219s0168, Bostr.9345s0035, Bostr.6864s0033, Bostr.7867s1293, Bostr.10040s0298, Bostr.19424s0273, Bostr.13671s0295, Bostr.3640s0006, Bostr.18473s0206, Bostr.3359s0041, Bostr.7867s0511, Bostr.10689s0129,
Bostr.0124s0085, Bostr.7867s0652, Bostr.6758s0011, Bostr.26959s0247, Bostr.0568s0108, Bostr.2570s0015, Bostr.2902s0296, Bostr.0568s0061, Bostr.28625s0268, Bostr.13671s0304, Bostr.12722s0023, Bostr.18351s0319, Bostr.9081s0005, Bostr.12659s0347, Bostr.25463s0053, Bostr.2570s0032, Bostr.7867s0270, Bostr.27991s0198, Bostr.15774s0232, Bostr.8819s0050, Bostr.12659s0239, Bostr.11488s0006, Bostr.7867s0050, Bostr.17584s0008, Bostr.10273s0071,
Bostr.19424s0902, Bostr.13129s0136, Bostr.26326s0156, Bostr.29827s0032, Bostr.7867s0633, Bostr.0556s0799, Bostr.20129s0153, Bostr.19424s0933, Bostr.7305s0080, Bostr.17775s0005, Bostr.0556s0456, Bostr.19424s0224, Bostr.0568s0372, Bostr.19424s0853, Bostr.5325s0049, Bostr.27991s0039, Bostr.26959s0196, Bostr.18351s0033, Bostr.7867s0067, Bostr.7867s1564, Bostr.3288s0052, Bostr.10040s0284, Bostr.7867s1580, Bostr.7128s0400, Bostr.20129s0275,
Bostr.7128s0560, Bostr.26527s0299, Bostr.10040s0130, Bostr.6864s0217, Bostr.25993s0433, Bostr.29044s0101, Bostr.29827s0244, Bostr.28625s0292, Bostr.22157s0117, Bostr.28625s0061, Bostr.30275s0069, Bostr.0597s0194, Bostr.4824s0030, Bostr.13158s0065, Bostr.25219s0157, Bostr.7305s0073, Bostr.2618s0025, Bostr.26959s0403, Bostr.23794s0710, Bostr.26959s0071

Regulon: Bostr.26527s0355 targets
